Pathway: Pentose phosphate pathway - Aquella oligotrophica
KEGG pathway nba00030
Organism: Aquella oligotrophica (Prokaryotes > Bacteria > Betaproteobacteria > Aquella)
The steps and any description are KEGG's general ones. This genome's genes are matched to them by orthology.
Class: Metabolism > Carbohydrate metabolism

[Pentose phosphate pathway, non-oxidative phase, fructose-6P => ribose-5P (module M00007, complete in this genome)]
(1) D-Fructose 6-phosphate + D-Glyceraldehyde 3-phosphate <=> D-Erythrose 4-phosphate + D-Xylulose 5-phosphate (R01067, EC 2.2.1.1). Catalysed by transketolase: tkt (CUN60_04215).
(2) D-Erythrose 4-phosphate + D-Fructose 6-phosphate <=> Sedoheptulose 7-phosphate + D-Glyceraldehyde 3-phosphate. Sedoheptulose 7-phosphate + D-Glyceraldehyde 3-phosphate <=> D-Erythrose 4-phosphate + D-Fructose 6-phosphate (R08575, EC 2.2.1.2). Catalysed by transaldolase: tal (CUN60_11900).
(3) Sedoheptulose 7-phosphate + D-Glyceraldehyde 3-phosphate <=> D-Ribose 5-phosphate + D-Xylulose 5-phosphate (R01641, EC 2.2.1.1). Catalysed by transketolase: tkt.
(4) D-Xylulose 5-phosphate <=> D-Ribulose 5-phosphate. D-Ribulose 5-phosphate <=> D-Xylulose 5-phosphate (R01529, EC 5.1.3.1). Catalysed by ribulose-phosphate 3-epimerase: CUN60_07430.
(5) D-Ribulose 5-phosphate <=> D-Ribose 5-phosphate. D-Ribose 5-phosphate <=> D-Ribulose 5-phosphate (R01056, EC 5.3.1.6). Catalysed by ribose 5-phosphate isomerase A: CUN60_04935.

[Entner-Doudoroff pathway, glucose-6P => glyceraldehyde-3P + pyruvate (module M00008, complete in this genome)]
(1) beta-D-Glucose 6-phosphate => D-Glucono-1,5-lactone 6-phosphate. beta-D-Glucose 6-phosphate + NADP+ <=> D-Glucono-1,5-lactone 6-phosphate + NADPH + H+ (R02736, EC 1.1.1.363, 1.1.1.49). Catalysed by glucose-6-phosphate 1-dehydrogenase: zwf (CUN60_07470).
(2) D-Glucono-1,5-lactone 6-phosphate => 6-Phospho-D-gluconate. D-Glucono-1,5-lactone 6-phosphate + H2O <=> 6-Phospho-D-gluconate (R02035, EC 3.1.1.31). Catalysed by 6-phosphogluconolactonase: pgl (CUN60_10495).
(3) 6-Phospho-D-gluconate => 2-Dehydro-3-deoxy-6-phospho-D-gluconate. 6-Phospho-D-gluconate <=> 2-Dehydro-3-deoxy-6-phospho-D-gluconate + H2O (R02036, EC 4.2.1.12). Catalysed by phosphogluconate dehydratase: CUN60_07695.
(4) 2-Dehydro-3-deoxy-6-phospho-D-gluconate <=> D-Glyceraldehyde 3-phosphate + Pyruvate (R05605, EC 4.1.2.14). Catalysed by 2-dehydro-3-deoxyphosphogluconate aldolase / (4S)-4-hydroxy-2-oxoglutarate aldolase: CUN60_07690.

[Pentose phosphate pathway (Pentose phosphate cycle) (module M00004, partly present)]
(1) beta-D-Glucose 6-phosphate => D-Glucono-1,5-lactone 6-phosphate. Reaction R02736 (zwf), as in step 1 of module M00008. Alternatively: beta-D-Glucose 6-phosphate + NAD+ <=> D-Glucono-1,5-lactone 6-phosphate + NADH + H+ (R10907, EC 1.1.1.363). Catalysed by glucose-6-phosphate 1-dehydrogenase: zwf.
(2) D-Glucono-1,5-lactone 6-phosphate => 6-Phospho-D-gluconate. Reaction R02035 (pgl), as in step 2 of module M00008.
(3) 6-Phospho-D-gluconate => D-Ribulose 5-phosphate. Reaction R01528 or R10221. No gene is listed for this step.
(4) D-Ribulose 5-phosphate <=> D-Xylulose 5-phosphate. Reaction R01529 (CUN60_07430), as in step 4 of module M00007.
(5) From the product of step 3: D-Ribulose 5-phosphate <=> D-Ribose 5-phosphate. Reaction R01056 (CUN60_04935), as in step 5 of module M00007.
(6) D-Ribose 5-phosphate + D-Xylulose 5-phosphate <=> Sedoheptulose 7-phosphate + D-Glyceraldehyde 3-phosphate. Reaction R01641 (tkt), as in step 3 of module M00007.
(7) Sedoheptulose 7-phosphate + D-Glyceraldehyde 3-phosphate <=> D-Erythrose 4-phosphate + D-Fructose 6-phosphate. Reaction R08575 (tal), as in step 2 of module M00007.
(8) D-Erythrose 4-phosphate + D-Xylulose 5-phosphate <=> D-Fructose 6-phosphate + D-Glyceraldehyde 3-phosphate. Reaction R01067 (tkt), as in step 1 of module M00007.
(9) D-Fructose 6-phosphate <=> alpha-D-Glucose 6-phosphate. alpha-D-Glucose 6-phosphate <=> D-Fructose 6-phosphate (R13199, EC 5.3.1.9). Catalysed by glucose-6-phosphate isomerase: CUN60_05325.
(10) alpha-D-Glucose 6-phosphate <=> beta-D-Glucose 6-phosphate (R02739, EC 5.3.1.9). Catalysed by glucose-6-phosphate isomerase: CUN60_05325.

[Formaldehyde assimilation, ribulose monophosphate pathway (module M00345, partly present)]
(1) D-Ribulose 5-phosphate + Formaldehyde <=> D-arabino-Hex-3-ulose 6-phosphate. Reaction R05338. No gene is listed for this step.
(2) D-arabino-Hex-3-ulose 6-phosphate <=> D-Fructose 6-phosphate. Reaction R05339. No gene is listed for this step.
(3) D-Fructose 6-phosphate => D-Fructose 1,6-bisphosphate. ATP + D-Fructose 6-phosphate <=> ADP + D-Fructose 1,6-bisphosphate (R00756, EC 2.7.1.11). Catalysed by ATP-dependent phosphofructokinase / diphosphate-dependent phosphofructokinase: CUN60_09200.
(4) D-Fructose 1,6-bisphosphate <=> D-Glyceraldehyde 3-phosphate. D-Fructose 1,6-bisphosphate <=> Glycerone phosphate + D-Glyceraldehyde 3-phosphate (R01068, EC 4.1.2.13). Catalysed by fructose-bisphosphate aldolase, class II: CUN60_05335.

[Further reactions]
* D-Ribose 5-phosphate <=> 5-Phospho-alpha-D-ribose 1-diphosphate. ATP + D-Ribose 5-phosphate <=> AMP + 5-Phospho-alpha-D-ribose 1-diphosphate (R01049, EC 2.7.6.1). Catalysed by ribose-phosphate pyrophosphokinase: CUN60_11915.
* 2-Dehydro-3-deoxy-D-gluconate => 2-Dehydro-3-deoxy-6-phospho-D-gluconate. ATP + 2-Dehydro-3-deoxy-D-gluconate <=> ADP + 2-Dehydro-3-deoxy-6-phospho-D-gluconate (R01541, EC 2.7.1.45). Catalysed by 2-dehydro-3-deoxygluconokinase: CUN60_10875.
* D-Fructose 6-phosphate <=> D-Fructose 1,6-bisphosphate. Diphosphate + D-Fructose 6-phosphate <=> Orthophosphate + D-Fructose 1,6-bisphosphate (R00764, EC 2.7.1.90). Catalysed by ATP-dependent phosphofructokinase / diphosphate-dependent phosphofructokinase: CUN60_09200.
* alpha-D-Glucose 6-phosphate <=> beta-D-Fructose 6-phosphate (R02740, EC 5.3.1.9). Catalysed by glucose-6-phosphate isomerase: CUN60_05325.
* D-Ribose <=> D-Ribose 5-phosphate. ATP + D-Ribose <=> ADP + D-Ribose 5-phosphate (R01051, EC 2.7.1.15). Catalysed by ribokinase: rbsK (CUN60_11965).
* alpha-D-Ribose 1-phosphate <=> D-Ribose 5-phosphate (R01057, EC 5.4.2.2, 5.4.2.7). Catalysed by phosphoglucomutase: CUN60_06000; phosphopentomutase: CUN60_09075; phosphomannomutase / phosphoglucomutase: CUN60_08870.
* 2-Deoxy-D-ribose 1-phosphate <=> 2-Deoxy-D-ribose 5-phosphate (R02749, EC 5.4.2.7). Catalysed by phosphopentomutase: CUN60_09075.
* 2-Deoxy-D-ribose 5-phosphate <=> D-Glyceraldehyde 3-phosphate. 2-Deoxy-D-ribose 5-phosphate <=> D-Glyceraldehyde 3-phosphate + Acetaldehyde (R01066, EC 4.1.2.4). Catalysed by deoxyribose-phosphate aldolase: CUN60_09080.
* Deoxyribose <=> 2-Deoxy-D-ribose 5-phosphate. 2-Deoxy-D-ribose 5-phosphate + ADP <=> Deoxyribose + ATP (R02750, EC 2.7.1.15). Catalysed by ribokinase: rbsK.

[Modules complete in this genome]
* PRPP biosynthesis, ribose-5P => PRPP (M00005)
* Pentose phosphate pathway, non-oxidative phase, fructose-6P => ribose-5P (M00007)
* Entner-Doudoroff pathway, glucose-6P => glyceraldehyde-3P + pyruvate (M00008)
